Organism: Zea mays
Source: MaizeCyc Gramene table (computationally predicted pathway/genome database)

Reaction steps:
1. glycine + a tetrahydrofolate + NAD+ => a 5,10-methylenetetrahydrofolate + ammonium + CO2 + NADH (EC 1.4.1.27)
   no enzyme is linked to this step in the database
   follows step 4
2. a 5,10-methylenetetrahydrofolate + H+ + NADH => a 5-methyltetrahydrofolate + NAD+ (EC 1.5.1.20)
   enzyme: Methylenetetrahydrofolate reductase (NAD(P)H), encoded by GBWI-64456, GBWI-64458, GBWI-87900
   follows step 8
3. a 5,10-methylenetetrahydrofolate + 2 reduced ferredoxin [iron-sulfur] cluster + 2 H+ => a 5-methyltetrahydrofolate + 2 oxidized ferredoxin [iron-sulfur] cluster (EC 1.5.7.1)
   no enzyme is linked to this step in the database
   follows step 8
4. H+ + dimethyl sulfide + a 5-methyltetrahydrofolate => a tetrahydrofolate + trimethyl sulfonium (EC 2.1.1.19)
   no enzyme is linked to this step in the database
   follows step 2
5. L-homocysteine + a 5-methyltetrahydrofolate => L-methionine + a tetrahydrofolate (EC 2.1.1.13)
   no enzyme is linked to this step in the database
   follows step 3, 2
6. a tetrahydrofolate + ATP + formate <=> an N10-formyltetrahydrofolate + ADP + phosphate (EC 6.3.4.3)
   enzyme: Formate--tetrahydrofolate ligase, encoded by GBWI-80271, GBWI-56193, GBWI-72865
   enzyme: Methylenetetrahydrofolate dehydrogenase (NADP(+)), encoded by GBWI-59313
   follows step 4
7. an N10-formyltetrahydrofolate + H2O => a tetrahydrofolate + formate + H+ (EC 3.5.1.10)
   enzyme: Protein-synthesizing GTPase, encoded by GBWI-78825, GBWI-76540
   enzyme: Phosphoribosylglycinamide formyltransferase, encoded by GBWI-54104
8. L-serine + a tetrahydrofolate <=> glycine + a 5,10-methylenetetrahydrofolate + H2O (EC 2.1.2.1)
   enzyme: Glycine hydroxymethyltransferase, encoded by GBWI-57247, GBWI-75627, GBWI-84936, GBWI-87361, GBWI-69363, GBWI-57248, GBWI-52075
   enzyme: Serine C-palmitoyltransferase, encoded by GBWI-57021
   follows step 4
9. a 5,10-methylenetetrahydrofolate + NAD+ => a 5,10-methenyltetrahydrofolate + NADH (EC 1.5.1.15)
   no enzyme is linked to this step in the database
10. a 5,10-methylenetetrahydrofolate + NADP+ <=> a 5,10-methenyltetrahydrofolate + NADPH (EC 1.5.1.5)
   enzyme: Methylenetetrahydrofolate dehydrogenase (NADP(+)), encoded by GBWI-59313
   follows step 8
11. a (6S)-5-formyltetrahydrofolate + ATP => a 5,10-methenyltetrahydrofolate + ADP + phosphate (EC 6.3.3.2)
   enzyme: 5-formyltetrahydrofolate cyclo-ligase, encoded by GBWI-48635, GBWI-81090
   follows step 9
12. an N10-formyltetrahydrofolate + H+ <=> a 5,10-methenyltetrahydrofolate + H2O (EC 3.5.4.9)
   enzyme: Formate tetrahyrofolate ligase, encoded by GBWI-59313
   follows step 6

Genes (20): GBWI-64456, GBWI-64458, GBWI-87900, GBWI-80271, GBWI-59313, GBWI-56193, GBWI-72865, GBWI-78825, GBWI-54104, GBWI-76540, GBWI-57247, GBWI-75627, GBWI-84936, GBWI-87361, GBWI-69363, GBWI-57021, GBWI-57248, GBWI-52075, GBWI-48635, GBWI-81090

The pathway described above is: folate transformations I

Identifier: PWY-2201
Pathway class: Folate Transformations
Evidence in the reference record: computational

Summary (from the reference record of this pathway):
Please note: to see this pathway properly, please click the "More Detail" button until the compound structures show up.

The various folate coenzymes are essential cofactors that facilitate the transfer of one-carbon units from donor molecules into important biosynthetic pathways leading to methionine, purine, and pyrimidine biosynthesis. They also mediate the interconversion of serine and glycine (EC 2.1.2.1, glycine hydroxymethyltransferase), and play a role in histidine catabolism [PMID 11001804].

Tetrahydrofolate (tetrahydropteroylmonoglutamate, H4PteGlu1, THF), is merely the parent structure of this large family of coenzymes. The folate coenzymes differ in the oxidation state of the pteridine ring, the character of the one-carbon substituent at the N5 and N10 positions, and the number of glutamic acid moieties conjugated one to another via a series of γ-glutamyl links to form an oligo-γ-glutamyl tail (see the pathway glutamate removal from folates for more information on this subject). There are numerous enzymes that convert the folates from one form to another, and the important ones are included in this pathway.

Important folate coenzymes include the mono- and polyglutamylated forms of tetrahydrofolate (H4PteGlun), N5-formyl tetrahydrofolate (5-formyl-H4PteGlun), N10-formyl tetrahydrofolate (10-formyl-H4PteGlun), 5,10-methenyl-tetrahydrofolate (5,10-methenyl-H4PteGlun), 5,10-methylene-tetrahydrofolate (5,10-methylene-H4PteGlun), and 5-methyl-tetrahydrofolate (5-methyl-H4PteGlun).

Folate cofactors are particularly important in the methylotrophs - the bacteria that can utilize C1 (single carbon)compounds as their sole carbon and energy source. In the methylotroph Methylobacterium extorquens AM1, formaldehyde that enters the cytoplasm condenses with one of the two pterin cofactors, tetrahydrofolate or tetrahydromethanopterin (H4MPT), and forms the respective methylene derivative (see the pathway formate reduction to 5,10-methylenetetrahydrofolate).

The reaction of formaledehyde with THF is spontaneous [PMID 5954363, 14645276], and produces 5,10-methylene-THF, which can be metabolized in two ways: it can enter the serine cycle (see formaldehyde assimilation I (serine pathway)), where the carbon is used for biosysnthesis, or it may be oxidized via 5,10-methenyl-THF to 10-formyl-THF. 10-formyl-THF can be eventually converted back to THF, releasing formate which is oxidized to CO2 (see formate oxidation to CO2) [PMID 11889483, 10215859, 12123819]. This route is completely reversible, and can flow in both directions; as described above it catalyzes the oxidation of formaldehyde to formate. However, in the other direction, it catalyzes the conversion of formate (which accumulates through the pathway formaldehyde oxidation V (H4MPT pathway)) to methylene-tetrahydrofolate, which feeds the serine cycle, a formaldehyde assimilation cycle (formaldehyde assimilation I (serine pathway)).

Vertebrates are not able to synthesize folates, and are completely dependent on folates in their diet. Dietary folates exist mainly as poly and mono-glutamylated 5-methyl-THF and formyl-THF [PMID 405403]. Polyglutamyl folates in food are hydrolyzed to folylmonoglutamates by EC 3.4.19.9, γ-glutamyl hydrolase), and metabolized within the enterocyte into 5-methyl-H4PteGlu1. This monoglutamyl folate is the main form of the vitamin in the plasma [PMID 13906633, 2736319], and is transported to peripheral tissues. In the tissues it is demethylated by vitamin B12-dependent EC 2.1.1.13, methionine synthase, to monoglutamyl tetrahydrofolate (H4PteGlu1). This H4PteGlu1 form is the preferred substrate of EC 6.3.2.17, tetrahydrofolate synthase, which conjugates glutamate moieties to generate oligo-γ-glutamyl H4PteGlu. The predominant product of this reaction is the hexaglutamyl-HPteGlu form [PMID 3828323]. The conversion of 5- methyl-H44PteGlu1 into H44PteGlu1 by vitamin B12- dependent methionine synthase is thus responsible for the conversion of extracellular 5-methyl-H4PteGlu1 from dietary sources into the form that can be used in the biosynthetic pathways [PMID 3266075].

In erythrocites folate is largely present in the forms of 5- methyl-H44PteGlun and formyl-H44PteGlun, mostly containing five or six glutamate residues [PMID 10833329, 1247496]. However, the active forms of folate required for nucleotide synthesis are 10-formyl-H4PteGlun and 5,10-methylene-H4PteGlun. 5,10-methylene-H4PteGlun is also required by EC 1.5.1.20, methylenetetrahydrofolate reductase [NAD(P)H], in the biosynthesis of methionine. Thus, 5,10-methylene-H4PteGlun is at the branch point of three important pathways [PMID 3266075].
